Organism: Bacteroides reticulotermitis JCM 10512. Proteins placed by automatic annotation (unreviewed entries).

Sub-pathway: D-alanine from L-alanine
Step 1 of 1: alanine racemase (EC 5.1.1.1). Genes: JCM10512_2200 (W4UTF7)
  L-alanine = D-alanine [RHEA:20249]

Pathway: D-alanine biosynthesis (amino-acid biosynthesis) in Bacteroides reticulotermitis JCM 10512.
